Glycerophospholipid metabolism - Tyto alba (Barn owl)
KEGG pathway tala00564
Organism: Tyto alba (Barn owl) (Eukaryotes > Animals > Birds > Strigiformes)
Projected from a reference pathway through KEGG orthologs, so not all of it need apply to this organism.
Class: Metabolism > Lipid metabolism

Phosphatidylcholine (PC) biosynthesis, choline => PC (module M00090, complete in this genome):
1. Choline => Choline phosphate. ATP + Choline <=> ADP + Choline phosphate (R01021, EC 2.7.1.32). Catalysed by choline/ethanolamine kinase: CHKA (104362889), CHKB (122153429).
2. Choline phosphate => CDP-choline. CTP + Choline phosphate <=> Diphosphate + CDP-choline (R01890, EC 2.7.7.15). Catalysed by choline-phosphate cytidylyltransferase: PCYT1A (104358511), PCYT1B (104363660).
3. CDP-choline => Phosphatidylcholine. CDP-choline + 1,2-Diacyl-sn-glycerol <=> CMP + Phosphatidylcholine (R01321, EC 2.7.8.2). Catalysed by diacylglycerol cholinephosphotransferase: CHPT1 (104363044); choline/ethanolamine phosphotransferase: CEPT1 (104368721).

Phosphatidylcholine (PC) biosynthesis, PE => PC (module M00091, complete in this genome):
1. Phosphatidylethanolamine => Phosphatidyl-N-methylethanolamine. S-Adenosyl-L-methionine + Phosphatidylethanolamine <=> S-Adenosyl-L-homocysteine + Phosphatidyl-N-methylethanolamine (R02056, EC 2.1.1.17). Catalysed by phosphatidylethanolamine/phosphatidyl-N-methylethanolamine N-methyltransferase: PEMT (104361509).
2. Phosphatidyl-N-methylethanolamine => Phosphatidyl-N-dimethylethanolamine. S-Adenosyl-L-methionine + Phosphatidyl-N-methylethanolamine <=> S-Adenosyl-L-homocysteine + Phosphatidyl-N-dimethylethanolamine (R03424, EC 2.1.1.71). Catalysed by phosphatidylethanolamine/phosphatidyl-N-methylethanolamine N-methyltransferase: PEMT.
3. Phosphatidyl-N-dimethylethanolamine => Phosphatidylcholine. S-Adenosyl-L-methionine + Phosphatidyl-N-dimethylethanolamine <=> S-Adenosyl-L-homocysteine + Phosphatidylcholine (R01320, EC 2.1.1.71). Catalysed by phosphatidylethanolamine/phosphatidyl-N-methylethanolamine N-methyltransferase: PEMT.

Phosphatidylethanolamine (PE) biosynthesis, ethanolamine => PE (module M00092, complete in this genome):
1. Ethanolamine => Ethanolamine phosphate. ATP + Ethanolamine <=> ADP + Ethanolamine phosphate (R01468, EC 2.7.1.82). Catalysed by ethanolamine kinase: ETNK1 (104356517), ETNK2 (104358440); choline/ethanolamine kinase: CHKA, CHKB.
2. Ethanolamine phosphate => CDP-ethanolamine. CTP + Ethanolamine phosphate <=> Diphosphate + CDP-ethanolamine (R02038, EC 2.7.7.14). Catalysed by ethanolamine-phosphate cytidylyltransferase: PCYT2 (104365113).
3. CDP-ethanolamine => Phosphatidylethanolamine. CDP-ethanolamine + 1,2-Diacyl-sn-glycerol <=> CMP + Phosphatidylethanolamine (R02057, EC 2.7.8.1). Catalysed by ethanolaminephosphotransferase: 104361458, SELENOI (104362703); choline/ethanolamine phosphotransferase: CEPT1.

Phosphatidylethanolamine (PE) biosynthesis, PA => PS => PE (module M00093, partly present):
1. Phosphatidate => CDP-diacylglycerol. CTP + Phosphatidate <=> Diphosphate + CDP-diacylglycerol (R01799, EC 2.7.7.41). Catalysed by phosphatidate cytidylyltransferase: CDS1 (104361261), CDS2 (104364761).
2. CDP-diacylglycerol => Phosphatidylserine. Reaction R01800. No gene is listed for this step.
3. Phosphatidylserine => Phosphatidylethanolamine. Phosphatidylserine <=> Phosphatidylethanolamine + CO2 (R02055, EC 4.1.1.65). Catalysed by phosphatidylserine decarboxylase: PISD (104362031).

Further reactions:
Choline => Acetylcholine. Acetyl-CoA + Choline <=> CoA + Acetylcholine (R01023, EC 2.3.1.6). Catalysed by choline O-acetyltransferase: CHAT (104355590).
Choline phosphate => Choline. Choline phosphate + H2O <=> Choline + Orthophosphate (R06871, EC 3.1.3.75). Catalysed by phosphoethanolamine/phosphocholine phosphatase: PHOSPHO1 (104360182).
Phosphatidylcholine => Phosphatidate. Phosphatidylcholine + H2O <=> Phosphatidate + Choline (R01310, EC 3.1.4.4). Catalysed by phospholipase D1/2: PLD1 (104364745); phospholipase D3/4: PLD4 (104365522), PLD3 (104369378).
Phosphatidate => 1,2-Diacyl-sn-glycerol. Phosphatidate + H2O <=> 1,2-Diacyl-sn-glycerol + Orthophosphate (R02239, EC 3.1.3.4). Catalysed by phospholipid phosphatase: PLPP3 (104361969), PLPP2 (104367045), PLPP1 (104367749); phosphatidate phosphatase LPIN: LPIN1 (104359335), LPIN2 (104360218), LPIN3 (104360600); diacylglycerol diphosphate phosphatase / phosphatidate phosphatase: PLPP4 (104362507), PLPP5 (116962973).
1,2-Diacyl-sn-glycerol => Phosphatidate. ATP + 1,2-Diacyl-sn-glycerol <=> ADP + Phosphatidate (R02240, EC 2.7.1.107). Catalysed by diacylglycerol kinase (ATP): DGKZ (104358589), DGKD (104358946), DGKH (104361428), DGKQ (104362647), DGKB (104362826), DGKE (104364729), DGKI (104366597), DGKA (116961454), 116961474, DGKK (116962234).
Phosphatidylcholine => 1-Acyl-sn-glycero-3-phosphocholine. Phosphatidylcholine + H2O <=> 1-Acyl-sn-glycero-3-phosphocholine + Fatty acid (R01315, EC 3.1.1.4). Catalysed by secretory phospholipase A2: PLA2G12A (104355581), PLA2G10 (104356155), PLA2G1B (104357087), PLA2G12B (104357194), 104360589, 104367625, 104368974, 116960074, PROCA1 (116964346), PLA2G3 (116964820); phospholipase B1, membrane-associated: PLB1 (104363295); cytosolic phospholipase A2: 104359793, 104361972, 104364089, PLA2G4A (104366367), PLA2G4C (104366822), 104367971, PLA2G4F (104367972), 104367973, 104367975; calcium-independent phospholipase A2: PLA2G6 (104366172).
1-Acyl-sn-glycero-3-phosphocholine => Phosphatidylcholine. Acyl-CoA + 1-Acyl-sn-glycero-3-phosphocholine <=> CoA + Phosphatidylcholine (R01318, EC 2.3.1.23). Catalysed by lysophosphatidylcholine acyltransferase / lyso-PAF acetyltransferase: LPCAT1 (104363675), LPCAT2 (104366851); lysophospholipid acyltransferase 5: LPCAT3 (104361018).
Phosphatidylcholine => 1-Acyl-sn-glycero-3-phosphocholine. Phosphatidylcholine + Sterol <=> 1-Acyl-sn-glycero-3-phosphocholine + Steryl ester (R02114, EC 2.3.1.43). Catalysed by lecithin-cholesterol acyltransferase: LCAT (104366372).
1-Acyl-sn-glycero-3-phosphocholine => sn-Glycero-3-phosphocholine. 1-Acyl-sn-glycero-3-phosphocholine + H2O <=> sn-Glycero-3-phosphocholine + Fatty acid (R02746, EC 3.1.1.5). Catalysed by lysophospholipase I: LYPLA1 (104360418); lysophospholipase III: PLA2G15 (104361845); phospholipase B1, membrane-associated: PLB1; lysophospholipid hydrolase: PNPLA7 (104368587), PNPLA6 (116959818).
sn-Glycero-3-phosphocholine => sn-Glycerol 3-phosphate + Choline. sn-Glycero-3-phosphocholine + H2O <=> Choline + sn-Glycerol 3-phosphate (R01030, EC 3.1.4.2). Catalysed by glycerophosphocholine phosphodiesterase GPCPD1: GPCPD1 (116964169); glycerophosphocholine phosphodiesterase: GDPD5 (104367992).
sn-Glycerol 3-phosphate <=> Glycerone phosphate. sn-Glycerol 3-phosphate + NAD+ <=> Glycerone phosphate + NADH + H+ (R00842, EC 1.1.1.8). Catalysed by glycerol-3-phosphate dehydrogenase (NAD+): GPD1L (104358788), GPD1 (104362176), 104368597.
Glycerone phosphate => Acylglycerone phosphate. Acyl-CoA + Glycerone phosphate <=> CoA + Acylglycerone phosphate (R01013, EC 2.3.1.42). Catalysed by glyceronephosphate O-acyltransferase: 104355779.
1-Acyl-sn-glycerol 3-phosphate => Phosphatidate. Phosphatidate + CoA <=> 1-Acyl-sn-glycerol 3-phosphate + Acyl-CoA (R02241, EC 2.3.1.51). Catalysed by lysophosphatidate acyltransferase: AGPAT2 (104364842), 104366893, 122152864; lysocardiolipin and lysophospholipid acyltransferase: LCLAT1 (104363585); lysophospholipid acyltransferase 1/2: MBOAT1 (104355973), MBOAT2 (104365971); lysophosphatidic acid acyltransferase / lysophosphatidylinositol acyltransferase: AGPAT3 (104358610), AGPAT4 (104362498); lysophosphatidiate acyltransferase: AGPAT5 (104365442).
sn-Glycerol 3-phosphate <=> Glycerone phosphate. sn-Glycerol 3-phosphate + FAD <=> Glycerone phosphate + FADH2 (R00848, EC 1.1.5.3). Catalysed by glycerol-3-phosphate dehydrogenase: 104367993, 122152390.
sn-Glycerol 3-phosphate => 1-Acyl-sn-glycerol 3-phosphate. sn-Glycerol 3-phosphate + Acyl-CoA <=> 1-Acyl-sn-glycerol 3-phosphate + CoA (R00851, EC 2.3.1.15). Catalysed by glycerol-3-phosphate O-acyltransferase 1/2: GPAM (104359893), GPAT2 (116961194); glycerol-3-phosphate O-acyltransferase 3/4: 104357907, 104362867, GPAT4 (104363416).
CDP-glycerol => sn-Glycerol 3-phosphate. CDP-glycerol + H2O <=> CMP + sn-Glycerol 3-phosphate (R00855, EC 3.6.1.16). Catalysed by manganese-dependent ADP-ribose/CDP-alcohol diphosphatase: ADPRM (104358472).
Phosphatidylcholine => Phosphatidylserine. Phosphatidylcholine + L-Serine <=> Phosphatidylserine + Choline (R07377). Catalysed by phosphatidylserine synthase 1: PTDSS1 (104364180).
Phosphatidylserine => 2-Acyl-sn-glycero-3-phosphoserine. Phosphatidylserine + H2O <=> 2-Acyl-sn-glycero-3-phosphoserine + Fatty acid (R04034, EC 3.1.1.111). Catalysed by phosphatidylserine sn-1 acylhydrolase: PLA1A (104365474).
2-Acyl-sn-glycero-3-phosphocholine => sn-Glycero-3-phosphocholine. 2-Acyl-sn-glycero-3-phosphocholine + H2O <=> sn-Glycero-3-phosphocholine + Fatty acid (R02747, EC 3.1.1.5). Catalysed by lysophospholipase II: LYPLA2 (104367835); phospholipase B1, membrane-associated: PLB1; lysophospholipid hydrolase: PNPLA7, PNPLA6.
Phosphatidylethanolamine => Phosphatidate. Phosphatidylethanolamine + H2O <=> Ethanolamine + Phosphatidate (R02051, EC 3.1.4.4). Catalysed by phospholipase D1/2: PLD1; phospholipase D3/4: PLD4, PLD3.
Phosphatidylethanolamine => Ethanolamine phosphate + 1,2-Diacyl-sn-glycerol. Phosphatidylethanolamine + H2O <=> 1,2-Diacyl-sn-glycerol + Ethanolamine phosphate (R02052, EC 3.1.4.62). Catalysed by sphingomyelin synthase / ceramide phosphoethanolamine synthase / phosphatidylethanolamine phospholipase C: SGMS2 (104359713), SGMS1 (104369052); ceramide phosphoethanolamine synthase / phosphatidylethanolamine phospholipase C: SAMD8 (104364075).
Ethanolamine phosphate => Acetaldehyde. Ethanolamine phosphate + H2O <=> Acetaldehyde + Ammonia + Orthophosphate (R00748, EC 4.2.3.2). Catalysed by ethanolamine-phosphate phospho-lyase: ETNPPL (104359997).
Ethanolamine phosphate => Ethanolamine. Ethanolamine phosphate + H2O <=> Ethanolamine + Orthophosphate (R06870, EC 3.1.3.75). Catalysed by phosphoethanolamine/phosphocholine phosphatase: PHOSPHO1.
Phosphatidylethanolamine => 1-Acyl-sn-glycero-3-phosphoethanolamine. Phosphatidylethanolamine + H2O <=> 1-Acyl-sn-glycero-3-phosphoethanolamine + Fatty acid (R02053, EC 3.1.1.4). Catalysed by secretory phospholipase A2: PLA2G12A, PLA2G10, PLA2G1B, PLA2G12B, 104360589, 104367625, 104368974, 116960074, PROCA1, PLA2G3; phospholipase B1, membrane-associated: PLB1; cytosolic phospholipase A2: 104359793, 104361972, 104364089, PLA2G4A, PLA2G4C, 104367971, PLA2G4F, 104367973, 104367975; calcium-independent phospholipase A2: PLA2G6.
1-Acyl-sn-glycero-3-phosphoethanolamine => sn-Glycero-3-phosphoethanolamine. 1-Acyl-sn-glycero-3-phosphoethanolamine + H2O <=> Fatty acid + sn-Glycero-3-phosphoethanolamine (R03416, EC 3.1.1.5). Catalysed by lysophospholipase I: LYPLA1; phospholipase B1, membrane-associated: PLB1; lysophospholipid hydrolase: PNPLA7, PNPLA6.
sn-Glycero-3-phosphoethanolamine => Ethanolamine + sn-Glycerol 3-phosphate. sn-Glycero-3-phosphoethanolamine + H2O <=> Ethanolamine + sn-Glycerol 3-phosphate (R01470, EC 3.1.4.2). Catalysed by glycerophosphocholine phosphodiesterase GPCPD1: GPCPD1; glycerophosphocholine phosphodiesterase: GDPD5.
1-Acyl-sn-glycero-3-phosphoethanolamine => Phosphatidylethanolamine. Phosphatidylethanolamine + CoA <=> 1-Acyl-sn-glycero-3-phosphoethanolamine + Acyl-CoA (R04480, EC 2.3.1.23). Catalysed by lysophospholipid acyltransferase 5: LPCAT3; lysophospholipid acyltransferase 1/2: MBOAT1, MBOAT2.
2-Acyl-sn-glycero-3-phosphoethanolamine => sn-Glycero-3-phosphoethanolamine. 2-Acyl-sn-glycero-3-phosphoethanolamine + H2O <=> Fatty acid + sn-Glycero-3-phosphoethanolamine (R03417, EC 3.1.1.5). Catalysed by lysophospholipase II: LYPLA2; phospholipase B1, membrane-associated: PLB1; lysophospholipid hydrolase: PNPLA7, PNPLA6.
Phosphatidylethanolamine => Phosphatidylserine. Phosphatidylethanolamine + L-Serine <=> Phosphatidylserine + Ethanolamine (R07376, EC 2.7.8.29). Catalysed by phosphatidylserine synthase 2: PTDSS2 (104366653).
CDP-diacylglycerol => Phosphatidylglycerophosphate. CDP-diacylglycerol + sn-Glycerol 3-phosphate <=> CMP + Phosphatidylglycerophosphate (R01801, EC 2.7.8.5). Catalysed by CDP-diacylglycerol---glycerol-3-phosphate 3-phosphatidyltransferase: PGS1 (104368858).
CDP-diacylglycerol + Phosphatidylglycerol => Cardiolipin. Phosphatidylglycerol + CDP-diacylglycerol <=> Cardiolipin + CMP (R02030, EC 2.7.8.41). Catalysed by cardiolipin synthase (CMP-forming): CRLS1 (104356217).
Monolysocardiolipin => Cardiolipin. Acyl-CoA + Monolysocardiolipin <=> CoA + Cardiolipin (R09037, EC 2.3.1.-). Catalysed by lysocardiolipin and lysophospholipid acyltransferase: LCLAT1.
1-Acylglycerophosphoinositol => 1-Phosphatidyl-D-myo-inositol. Acyl-CoA + 1-Acylglycerophosphoinositol <=> CoA + 1-Phosphatidyl-D-myo-inositol (R09034, EC 2.3.1.-). Catalysed by lysocardiolipin and lysophospholipid acyltransferase: LCLAT1; lysophosphatidic acid acyltransferase / lysophosphatidylinositol acyltransferase: AGPAT3, AGPAT4.
1-Acyl-sn-glycero-3-phosphoserine => Phosphatidylserine. Acyl-CoA + 1-Acyl-sn-glycero-3-phosphoserine <=> CoA + Phosphatidylserine (R09035, EC 2.3.1.-). Catalysed by lysophospholipid acyltransferase 5: LPCAT3; lysophospholipid acyltransferase 1/2: MBOAT1, MBOAT2.
1-Acyl-sn-glycero-3-phosphoglycerol => Phosphatidylglycerol. Acyl-CoA + 1-Acyl-sn-glycero-3-phosphoglycerol <=> CoA + Phosphatidylglycerol (R09036, EC 2.3.1.-). Catalysed by lysophosphatidylcholine acyltransferase / lyso-PAF acetyltransferase: LPCAT1, LPCAT2; lysocardiolipin and lysophospholipid acyltransferase: LCLAT1; lysophosphatidylglycerol acyltransferase 1: LPGAT1 (104366782).

Modules complete in this genome:
Phosphatidylcholine (PC) biosynthesis, choline => PC (M00090)
Phosphatidylcholine (PC) biosynthesis, PE => PC (M00091)
Phosphatidylethanolamine (PE) biosynthesis, ethanolamine => PE (M00092)
